Organism: Monosporascus ibericus. Proteins placed by automatic annotation (unreviewed entries).

Sub-pathway: D-glucuronate from myo-inositol
Step 1 of 1: inositol oxygenase (EC 1.13.99.1). Genes: DL764_006332 (A0A4V1XA43)
  myo-inositol + O2 = D-glucuronate + H2O + H(+) [RHEA:23696]

Pathway: myo-inositol degradation into D-glucuronate (polyol metabolism) in Monosporascus ibericus.
